Solute transport > carrier-mediated transport > DMT superfamily > NST-TPT group > phosphometabolite transporter (TPT/PPT/GPT/XPT)
Erigeron canadensis, MapMan bin assignment (PLAZA 5.0)

Identifier: 24.2.1.1.1
Parent bin: Solute transport > carrier-mediated transport > DMT superfamily > NST-TPT group

Genes assigned to this bin (8):
- ECA238G3816
- ECA234G2257
- ECA240G0625
- ECA246G1454
- ECA240G0227
- ECA246G2691
- ECA247G2307
- ECA248G2643
